Organism: Chlorobaculum limnaeum. Proteins placed by automatic annotation (unreviewed entries).

Sub-pathway: D-glyceraldehyde 3-phosphate and beta-D-fructose 6-phosphate from D-ribose 5-phosphate and D-xylulose 5-phosphate (non-oxidative stage)
Step 2 of 3: transaldolase (EC 2.2.1.2). Genes: tal (BIU88_12420, A0A1D8D2S4)
  D-sedoheptulose 7-phosphate + D-glyceraldehyde 3-phosphate = D-erythrose 4-phosphate + beta-D-fructose 6-phosphate [RHEA:17053]

Sub-pathway: D-ribulose 5-phosphate from D-glucose 6-phosphate (oxidative stage)
Step 1 of 3: glucose-6-phosphate dehydrogenase (NADP(+)) (EC 1.1.1.49); glucose-6-phosphate dehydrogenase [NAD(P)(+)] (EC 1.1.1.363). Genes: zwf (BIU88_10200, A0A1D8CZV7)
  D-glucose 6-phosphate + NADP(+) = 6-phospho-D-glucono-1,5-lactone + NADPH + H(+) [RHEA:15841]
Step 2 of 3: 6-phosphogluconolactonase (EC 3.1.1.31). Genes: pgl (BIU88_10180, A0A1D8CZU6)
  6-phospho-D-glucono-1,5-lactone + H2O = 6-phospho-D-gluconate + H(+) [RHEA:12556]

Pathway: pentose phosphate pathway (carbohydrate degradation) in Chlorobaculum limnaeum.
